A KEGG organism pathway
Organism: Sphingomonas hengshuiensis (Prokaryotes > Bacteria > Alphaproteobacteria > Sphingomonas)
Projected from a reference pathway through KEGG orthologs, so not all of it need apply to this organism.

Reactions:
* L-Glutamate => L-Glutamyl 5-phosphate. ATP + L-Glutamate <=> ADP + L-Glutamyl 5-phosphate (R00239, EC 2.7.2.11). Catalysed by glutamate 5-kinase: TS85_05425.
* L-Glutamyl 5-phosphate => L-Glutamate 5-semialdehyde. L-Glutamate 5-semialdehyde + Orthophosphate + NADP+ <=> L-Glutamyl 5-phosphate + NADPH + H+ (R03313, EC 1.2.1.41). Catalysed by glutamate-5-semialdehyde dehydrogenase: proA (TS85_18370).

This pathway is Carbapenem biosynthesis - Sphingomonas hengshuiensis.
KEGG pathway sphi00332
Class: Metabolism > Biosynthesis of other secondary metabolites
